Organism: Legionella donaldsonii. Proteins placed by automatic annotation (unreviewed entries).

Sub-pathway: D-ribose 5-phosphate from D-ribulose 5-phosphate (non-oxidative stage)
Step 1 of 1: ribose-5-phosphate isomerase (EC 5.3.1.6). Genes: rpiA (NCTC13292_02864, A0A378JAA8)
  aldehydo-D-ribose 5-phosphate = D-ribulose 5-phosphate [RHEA:14657]

Pathway: pentose phosphate pathway (carbohydrate degradation) in Legionella donaldsonii.
